Organism: Thellungiella parvula
Source: PlantRegMap
Method: promoter motif matches that lie in conserved elements or pass the FunTFBS conservation filter

Targets with a functional binding site (FunTFBS) (18):
Tp1g11440, Tp1g17860, Tp1g38640, Tp1g41750, Tp2g10970, Tp2g13520, Tp3g09130, Tp3g25380, Tp4g30060, Tp5g00100, Tp5g05880, Tp5g16260, Tp5g23810, Tp5g28210, Tp6g02450, Tp6g06450, Tp6g20010, Tp6g26170

Targets with a motif in a conserved element (189):
Tp1g01640, Tp1g02450, Tp1g02750, Tp1g03380, Tp1g03520, Tp1g04340, Tp1g05030, Tp1g06090, Tp1g06100, Tp1g06300, Tp1g06980, Tp1g08000, Tp1g08980, Tp1g09820, Tp1g10020, Tp1g10340, Tp1g12780, Tp1g16960, Tp1g17240, Tp1g19030, Tp1g20790, Tp1g22490, Tp1g22710, Tp1g22880, Tp1g22910,
Tp1g26890, Tp1g27860, Tp1g31440, Tp1g31990, Tp1g34030, Tp1g39560, Tp2g02130, Tp2g05000, Tp2g06680, Tp2g10000, Tp2g10290, Tp2g10470, Tp2g10690, Tp2g11110, Tp2g11190, Tp2g11920, Tp2g12460, Tp2g12470, Tp2g12660, Tp2g12860, Tp2g14820, Tp2g19610, Tp2g19940, Tp2g22780, Tp2g23310,
Tp2g23370, Tp2g23380, Tp2g25670, Tp2g26030, Tp2g26880, Tp2g27390, Tp2g27840, Tp2g28220, Tp2g28800, Tp2g30180, Tp2g30200, Tp3g00210, Tp3g00580, Tp3g03370, Tp3g05710, Tp3g05730, Tp3g06300, Tp3g10950, Tp3g11790, Tp3g13790, Tp3g17800, Tp3g19160, Tp3g19440, Tp3g20030, Tp3g20620,
Tp3g24260, Tp3g30010, Tp3g33030, Tp3g33710, Tp4g01570, Tp4g01590, Tp4g02190, Tp4g04080, Tp4g11090, Tp4g11520, Tp4g12370, Tp4g15620, Tp4g16940, Tp4g18680, Tp4g18860, Tp4g19760, Tp4g19860, Tp4g20210, Tp4g20560, Tp4g22960, Tp4g23010, Tp4g26990, Tp4g28950, Tp4g29460, Tp5g00070,
Tp5g00890, Tp5g02310, Tp5g02340, Tp5g03320, Tp5g03500, Tp5g04150, Tp5g04160, Tp5g04780, Tp5g05210, Tp5g07540, Tp5g12360, Tp5g13750, Tp5g14420, Tp5g14430, Tp5g14530, Tp5g14750, Tp5g15170, Tp5g19910, Tp5g22510, Tp5g25440, Tp5g26010, Tp5g26240, Tp5g26720, Tp5g26960, Tp5g28180,
Tp5g29140, Tp5g30780, Tp5g30980, Tp5g32590, Tp5g32640, Tp5g32730, Tp5g32990, Tp5g33070, Tp5g33350, Tp5g33390, Tp5g34550, Tp6g03220, Tp6g08630, Tp6g11260, Tp6g12810, Tp6g13050, Tp6g18910, Tp6g19800, Tp6g20770, Tp6g22440, Tp6g23050, Tp6g23570, Tp6g24550, Tp6g24660, Tp6g24690,
Tp6g26210, Tp6g26370, Tp6g26490, Tp6g27900, Tp6g31190, Tp6g33320, Tp6g33330, Tp6g34950, Tp6g35160, Tp6g35230, Tp6g38370, Tp6g38970, Tp6g40460, Tp7g00210, Tp7g01520, Tp7g02200, Tp7g05960, Tp7g10750, Tp7g11250, Tp7g14140, Tp7g15470, Tp7g16860, Tp7g19990, Tp7g20410, Tp7g20610,
Tp7g22770, Tp7g23260, Tp7g28230, Tp7g28480, Tp7g29800, Tp7g29990, Tp7g30200, Tp7g31290, Tp7g31350, Tp7g32200, Tp7g33480, Tp7g34390, Tp7g36550, Tp7g36810

Regulon: Tp2g29200 targets
